A KEGG organism pathway
Organism: Panthera uncia (snow leopard) (Eukaryotes > Animals > Mammals > Carnivora)
Genes are placed on KEGG's reference pathway by orthology. The organism may not use every step.

[Reactions]
- UDP-alpha-D-galactose + Procollagen 5-hydroxy-L-lysine <=> UDP + 5-(D-Galactosyloxy)-L-lysine-procollagen (R03380, EC 2.4.1.50). Catalysed by collagen beta-1,O-galactosyltransferase: COLGALT2 (125925236), COLGALT1 (125929218); lysyl hydroxylase/galactosyltransferase/glucosyltransferase: PLOD3 (125928208).
- UDP-glucose + 5-(D-Galactosyloxy)-L-lysine-procollagen <=> UDP + 1,2-D-Glucosyl-5-D-(galactosyloxy)-L-lysine-procollagen (R04491, EC 2.4.1.66). Catalysed by lysyl hydroxylase/galactosyltransferase/glucosyltransferase: PLOD3.
- UDP-N-acetyl-D-galactosamine + [Protein]-L-serine <=> UDP + Tn antigen (R05907, EC 2.4.1.41). Catalysed by polypeptide N-acetylgalactosaminyltransferase: GALNT15 (125922013), GALNT14 (125937563), GALNT1 (125914667), GALNT9 (125915063), GALNTL6 (125923207), GALNT7 (125923212), GALNT11 (125930943), GALNTL5 (125930947), GALNT2 (125932625), GALNT16 (125910298), GALNT6 (125919054), GALNT10 (125934515), GALNT3 (125911568), GALNT4 (125919392), GALNT5 (125911610), GALNT13 (125911617), GALNT12 (125920163), GALNT18 (125936083), 125928653.
- UDP-D-galactose + Tn antigen <=> UDP + Thomsen-Friedenreich antigen (R05908, EC 2.4.1.122). Catalysed by glycoprotein-N-acetylgalactosamine 3-beta-galactosyltransferase: C1GALT1 (125929932); C1GALT1-specific chaperone 1: C1GALT1C1 (125932263), C1GALT1C1L (125936218).
- Dolichyl phosphate D-mannose + [Protein]-L-serine <=> Dolichyl phosphate + G13027 (R07620, EC 2.4.1.109). Catalysed by dolichyl-phosphate-mannose-protein mannosyltransferase: POMT1 (125922776), POMT2 (125909301).
- UDP-D-xylose + G13051 <=> UDP + G03532 (R09290, EC 2.4.2.42). Catalysed by UDP-D-xylose:beta-D-glucoside alpha-1,3-D-xylosyltransferase: GXYLT2 (125931033), GXYLT1 (125918971).
- GDP-L-fucose + [Protein]-L-serine <=> GDP + G13052 (R09295, EC 2.4.1.221). Catalysed by peptide-O-fucosyltransferase: POFUT2 (125920657), POFUT1 (125936128).
- UDP-N-acetyl-D-glucosamine + G13052 <=> UDP + G13053 (R09296, EC 2.4.1.222). Catalysed by fringe: RFNG (125926226), MFNG (125919575), LFNG (125928431).
- CMP-N-acetylneuraminate + G13054 <=> CMP + G05914 (R09297, EC 2.4.3.6). Catalysed by N-acetyllactosaminide alpha-2,3-sialyltransferase (sialyltransferase 6): ST3GAL3 (125912679).
- CMP-N-acetylneuraminate + G13054 <=> CMP + G10982 (R09298, EC 2.4.3.1). Catalysed by beta-galactoside alpha-2,6-sialyltransferase (sialyltransferase 1): ST6GAL1 (125921826); beta-galactoside alpha-2,6-sialyltransferase (sialyltransferase 2): ST6GAL2 (125936882).
- UDP-D-galactose + G13053 <=> UDP + G13054 (R09299, EC 2.4.1.-). Catalysed by beta-1,4-galactosyltransferase 1: B4GALT1 (125918726); beta-1,4-galactosyltransferase 2: B4GALT2 (125912671); beta-1,4-galactosyltransferase 3: B4GALT3 (125925581).
- UDP-N-acetyl-D-glucosamine + [Protein]-L-serine <=> UDP + G12573 (R09304, EC 2.4.1.255). Catalysed by protein O-GlcNAc transferase: OGT (125931744); EGF domain-specific O-GlcNAc transferase: EOGT (125929553).
- UDP-D-glucose + [Protein]-L-serine <=> UDP + G13051 (R09315, EC 2.4.1.376). Catalysed by EGF-domain serine glucosyl/xylosyltransferase: POGLUT1 (125921780).
- UDP-D-glucose + G13052 <=> UDP + G10981 (R09316, EC 2.4.1.-). Catalysed by UDP-glucose:O-linked fucose beta-1,3-glucosyltransferase: B3GLCT (125933684).
- UDP-D-xylose + G03532 <=> UDP + G10913 (R12637, EC 2.4.2.62). Catalysed by xylosyl alpha-1,3-xylosyltransferase: XXYLT1 (125921060).

Name of this pathway: Other types of O-glycan biosynthesis - Panthera uncia (snow leopard)
KEGG pathway puc00514
Class: Metabolism > Glycan biosynthesis and metabolism

O-linked glycosylation is the attachment of monosaccharides to the hydroxyl groups of amino acids, mostly serine and threonine, and is found in eukaryotes, archaea and bacteria. O-glycans exhibit diverse types of modifications where the innermost monosaccharide is N-acetylgalactosamine (map00512), mannose in mammals (map00515), and others (this map) including N-acetylglucosamine, fucose, glucose, galactose, mannose in yeast and arabinose in plants.
